LPS O-antigen biosynthesis in Nitrosococcus wardiae

Class: Bacterial outer membrane biogenesis. Proteins placed by automatic annotation (unreviewed entries).

Member: dTDP-4-dehydrorhamnose reductase (EC 1.1.1.133). Genes: rfbD (E3U44_08440, A0A4P7BWR3)
  dTDP-beta-L-rhamnose + NADP(+) = dTDP-4-dehydro-beta-L-rhamnose + NADPH + H(+) [RHEA:21796]
Member: UDP-N-acetylglucosamine--undecaprenyl-phosphate N-acetylglucosaminephosphotransferase (EC 2.7.8.33). Genes: wecA (E3U44_16650, A0A4P7C2J8)
  di-trans,octa-cis-undecaprenyl phosphate + UDP-N-acetyl-alpha-D-glucosamine = N-acetyl-alpha-D-glucosaminyl-di-trans,octa-cis-undecaprenyl diphosphate + UMP [RHEA:28090]
